EMBL GEMs Wolbachia endosymbiont of Drosophila simulans wNo: Transport, Outer Membrane Porin
Organism: Wolbachia endosymbiont of Drosophila simulans wNo
18 reactions.
The model file names no subsystems; reactions are grouped by the subsystem or pathway that their identifiers have in BiGG, VMH, KEGG or MetaCyc, so a group may be only a fragment of its pathway.

reaction | equation | compartment | EC | gene rule | PMID
LalaDgluMdap (tripeptide) transport via diffusion (extracellular to periplasm) | L-alanine-D-glutamate-meso-2,6-diaminoheptanedioate [extracellular space] <=> L-alanine-D-glutamate-meso-2,6-diaminoheptanedioate [periplasm] | several | - | - | -
LalaDgluMdapDala (pentapeptide) transport via diffusion (extracellular to periplasm) | L-alanine-D-glutamate-meso-2,6-diaminoheptanedioate-D-alanine [extracellular space] <=> L-alanine-D-glutamate-meso-2,6-diaminoheptanedioate-D-alanine [periplasm] | several | - | - | -
GlcNAc-anhMurNAc transport via diffusion (extracellular to periplasm) | N-Acetyl-D-glucosamine(anhydrous)N-Acetylmuramic acid [extracellular space] <=> N-Acetyl-D-glucosamine(anhydrous)N-Acetylmuramic acid [periplasm] | several | - | - | -
L-aspartate transport via diffusion (extracellular to periplasm) | L-Aspartate [extracellular space] <=> L-Aspartate [periplasm] | several | - | - | -
Copper (Cu+2) transport via diffusion (extracellular to periplasm) | Cu2+ [extracellular space] <=> Cu2+ [periplasm] | several | - | - | -
D-Alanine transport via diffusion (extracellular to periplasm) | D-Alanine [extracellular space] <=> D-Alanine [periplasm] | several | - | - | -
Glycero-3-phosphoethanolamine transport via diffusion (extracellular to periplasm) | Sn-Glycero-3-phosphoethanolamine [extracellular space] <=> Sn-Glycero-3-phosphoethanolamine [periplasm] | several | - | - | -
Glycerophoglycerol transport via diffusion (extracellular to periplasm) | Glycerophosphoglycerol [extracellular space] <=> Glycerophosphoglycerol [periplasm] | several | - | - | -
Beta D-galactose transport via diffusion (extracellular to periplasm) | Beta D-Galactose [extracellular space] <=> Beta D-Galactose [periplasm] | several | - | - | -
Glycine betaine transport via diffusion (extracellular to periplasm) | Glycine betaine [extracellular space] <=> Glycine betaine [periplasm] | several | - | - | -
Glycerol transport via diffusion (extracellular to periplasm) | Glycerol [extracellular space] <=> Glycerol [periplasm] | several | - | - | -
H2O transport via diffusion (extracellular to periplasm) | H2O [extracellular space] <=> H2O [periplasm] | several | - | none (spontaneous) | -
Hexanoate transport via diffusion (extracellular to periplasm) | Hexanoate (n-C6:0) [extracellular space] <=> Hexanoate (n-C6:0) [periplasm] | several | - | - | -
Ammonia transport via diffusion (extracellular to periplasm) | Ammonium [extracellular space] <=> Ammonium [periplasm] | several | - | none (spontaneous) | -
Phosphate transport via diffusion (extracellular to periplasm) | Phosphate [extracellular space] <=> Phosphate [periplasm] | several | - | - | -
Shikimate transport via diffusion (extracellular to periplasm) | Shikimate [extracellular space] <=> Shikimate [periplasm] | several | - | - | -
Phospho-L-threonine transport via diffusion (extracellular to periplasm) | L-Threonine O-3-phosphate [extracellular space] <=> L-Threonine O-3-phosphate [periplasm] | several | - | - | -
Zinc (Zn+2) transport via diffusion (extracellular to periplasm) | Zinc [extracellular space] <=> Zinc [periplasm] | several | - | - | -